RNA polymerase in Luteimicrobium xylanilyticum HY-24

Genome GCF_009429125.1 (Actinomycetota); 6 of 16 orthologous groups present.

- RpoA, DNA-directed RNA polymerase, alpha subunit/40 kD subunit (COG0202): KDY119_RS04175 (WP_036953249.1, 335 aa)
- RpoB, DNA-directed RNA polymerase, beta subunit/140 kD subunit (COG0085): KDY119_RS04005 (WP_036953310.1, 1169 aa)
- RpoC, DNA-directed RNA polymerase, beta' subunit/160 kD subunit (COG0086): KDY119_RS04010 (WP_036953308.1, 1289 aa)
- RpoD, DNA-directed RNA polymerase, sigma subunit (sigma70/sigma32) (COG0568): KDY119_RS10290 (WP_036949866.1, 533 aa)
- RpoE, DNA-directed RNA polymerase specialized sigma subunit, sigma24 family (COG1595): KDY119_RS00295 (WP_227994449.1, 291 aa), KDY119_RS01750 (WP_051136916.1, 183 aa), KDY119_RS01920 (WP_194174309.1, 1428 aa), KDY119_RS02220 (WP_036955036.1, 190 aa), KDY119_RS03200 (WP_153021925.1, 552 aa), KDY119_RS03970 (WP_036953324.1, 215 aa), KDY119_RS08735 (WP_227994584.1, 302 aa), KDY119_RS09580 (WP_227994280.1, 280 aa), KDY119_RS10865 (WP_083890796.1, 207 aa), KDY119_RS11260 (WP_153022320.1, 350 aa), KDY119_RS12615 (WP_083890721.1, 226 aa), KDY119_RS15095 (WP_153022493.1, 513 aa), KDY119_RS15850 (WP_051136314.1, 340 aa), KDY119_RS18245 (WP_036955470.1, 175 aa)
- RpoZ, DNA-directed RNA polymerase, subunit K/omega (COG1758): KDY119_RS09160 (WP_036950160.1, 100 aa)
Not found in this genome: RpoE (COG3343), RpoEps (COG5503), RpoF (COG1460), RpoN (COG1508), FliA (COG1191), RPB5 (COG2012), RPB7 (COG1095), RPB9 (COG1594), RPB11 (COG1761), RPC10 (COG1996)
